Organism: Streptococcus henryi. Proteins placed by automatic annotation (unreviewed entries).

Sub-pathway: 5-phospho-alpha-D-ribose 1-diphosphate from D-ribose 5-phosphate (route I)
Step 1 of 1: ribose-phosphate diphosphokinase (EC 2.7.6.1). Genes: prs (SAMN02910293_00250, A0A1G6A8Y0), prs (SAMN02910293_01075, A0A1G6BK61)
  D-ribose 5-phosphate + ATP = 5-phospho-alpha-D-ribose 1-diphosphate + AMP + H(+) [RHEA:15609]

Not placed at a step:
Member: phosphopentomutase (EC 5.4.2.7). Genes: deoB (SAMN02910293_02050, A0A1G6D9F3)
  alpha-D-ribose 1-phosphate = D-ribose 5-phosphate [RHEA:18793]
  2-deoxy-alpha-D-ribose 1-phosphate = 2-deoxy-D-ribose 5-phosphate [RHEA:27658]

Pathway: 5-phospho-alpha-D-ribose 1-diphosphate biosynthesis (metabolic intermediate biosynthesis) in Streptococcus henryi.
